Target: Mrpl41
Organism: Rattus norvegicus (translated from human by orthology)
Evidence: text mining, prediction, high-throughput screens or automatic expansion of pathway diagrams; not curated as such by hand
Identifier: Q5BJX1
Protein name: Large ribosomal subunit protein mL41

Text-mined or predicted regulation:
1. Tp53 (Cellular tumor antigen p53) induces transcription of Mrpl41 [ExTRI; PMID 10321740, 10777217, 11158615, 11313463, 11313981, 11429705, 11919562, 12024039, 12374749, 12384701, 12702557, 14743206, 15077176, 15192123, 16009130, 24006445, 24388982]
2. A0A8I5ZRK0 induces transcription of Mrpl41 [ExTRI; PMID 10777217]
3. A6IUK8 induces transcription of Mrpl41 [ExTRI; PMID 10777217]
4. A6JNM5 induces transcription of Mrpl41 [ExTRI; PMID 24006445]
5. Esr1 induces transcription of Mrpl41 [ExTRI; PMID 24160266]
6. Ezh2 induces transcription of Mrpl41 [ExTRI; PMID 24006445]
7. Litaf (Lipopolysaccharide-induced tumor necrosis factor-alpha factor homolog) induces transcription of Mrpl41 [ExTRI; PMID 10321740]
8. Ssrp1 (FACT complex subunit SSRP1) induces transcription of Mrpl41 [ExTRI; PMID 12374749]
9. Tp63 (Tumor protein 63) induces transcription of Mrpl41 [ExTRI; PMID 12374749]
10. Transcription factors without a cited paper, each regulates transcription of Mrpl41: A0A8I5ZMQ8, E2f4, Ets1, Fos [PAZAR, DoRothEA confidence D]